A KEGG organism pathway
Organism: Occallatibacter bavaricus (Prokaryotes > Bacteria > Acidobacteriota > Occallatibacter)
Projected from a reference pathway through KEGG orthologs, so not all of it need apply to this organism.
Only part of this genome's gene assignments is listed here.

## Reactions
- L-Methionine => S-Adenosyl-L-methionine. Orthophosphate + Diphosphate + S-Adenosyl-L-methionine <=> ATP + L-Methionine + H2O (R00177, EC 2.5.1.6). Catalysed by S-adenosylmethionine synthetase: metK (P8935_11555).
- Tetrahydrofolate <=> 5,10-Methylenetetrahydrofolate. [Protein]-S8-aminomethyldihydrolipoyllysine + Tetrahydrofolate <=> Dihydrolipoylprotein + 5,10-Methylenetetrahydrofolate + Ammonia (R04125, EC 2.1.2.10). Catalysed by glycine cleavage system T protein (aminomethyltransferase): gcvT (P8935_03780).
- 5,10-Methenyltetrahydrofolate => Folinic acid. Folinic acid <=> 5,10-Methenyltetrahydrofolate + H2O (R02300, EC 2.1.2.10). Catalysed by glycine cleavage system T protein (aminomethyltransferase): gcvT.

## Other genes on the map
- lpdA (P8935_03965): dihydrolipoyl dehydrogenase [K00382; EC 1.8.1.4]

This pathway is One carbon pool by folate - Occallatibacter bavaricus.
KEGG pathway obv00670
Class: Metabolism > Metabolism of cofactors and vitamins
